A KEGG organism pathway
Organism: Daphnia pulex (common water flea) (Eukaryotes > Animals > other Arthropods > Crustaceans)
Genes are placed on KEGG's reference pathway by orthology. The organism may not use every step.

Reaction sequence 1 (genes listed for only part of it):
Step 1: AMP => IMP. Reaction R00181. No gene is listed for this step.
Step 2: IMP => Inosine. IMP + H2O <=> Inosine + Orthophosphate (R01126, EC 3.1.3.5). Catalysed by 5'-nucleotidase: DAPPUDRAFT_216771, DAPPUDRAFT_303304, DAPPUDRAFT_304700; 5'-nucleotidase: DAPPUDRAFT_221707, DAPPUDRAFT_311578, DAPPUDRAFT_42388.
Step 3: From the substrate of step 1: AMP => Adenosine. AMP + H2O <=> Adenosine + Orthophosphate (R00183, EC 3.1.3.5). Catalysed by 5'-nucleotidase: DAPPUDRAFT_216771, DAPPUDRAFT_303304, DAPPUDRAFT_304700; 5'-nucleotidase: DAPPUDRAFT_221707, DAPPUDRAFT_311578, DAPPUDRAFT_42388.
Step 4: Adenosine => Inosine. Adenosine + H2O <=> Inosine + Ammonia (R01560, EC 3.5.4.4). Catalysed by adenosine deaminase CECR1: DAPPUDRAFT_307202.
Step 5: Inosine <=> Hypoxanthine. Inosine + Orthophosphate <=> Hypoxanthine + alpha-D-Ribose 1-phosphate (R01863, EC 2.4.2.1). Catalysed by purine-nucleoside phosphorylase: DAPPUDRAFT_306029.
Step 6: Hypoxanthine => Xanthine. Hypoxanthine + NAD+ + H2O <=> Xanthine + NADH + H+ (R01768, EC 1.17.1.4). Catalysed by xanthine dehydrogenase/oxidase: DAPPUDRAFT_303976, DAPPUDRAFT_308494, DAPPUDRAFT_313254. Alternatively: Hypoxanthine + Oxygen + H2O <=> Xanthine + Hydrogen peroxide (R01769, EC 1.17.3.2). Catalysed by xanthine dehydrogenase/oxidase: DAPPUDRAFT_303976, DAPPUDRAFT_308494, DAPPUDRAFT_313254.
Step 7: Xanthine => Urate. Xanthine + NAD+ + H2O <=> Urate + NADH + H+ (R02103, EC 1.17.1.4). Catalysed by xanthine dehydrogenase/oxidase: DAPPUDRAFT_303976, DAPPUDRAFT_308494, DAPPUDRAFT_313254. Alternatively: Xanthine + H2O + Oxygen <=> Urate + Hydrogen peroxide (R02107, EC 1.17.3.2). Catalysed by xanthine dehydrogenase/oxidase: DAPPUDRAFT_303976, DAPPUDRAFT_308494, DAPPUDRAFT_313254.

Reaction sequence 2:
Step 1: Xanthine => Urate. Reaction R02103 (DAPPUDRAFT_303976, DAPPUDRAFT_308494, DAPPUDRAFT_313254), as in step 7 of reaction sequence 1. Alternatively: Reaction R02107 (DAPPUDRAFT_303976, DAPPUDRAFT_308494, DAPPUDRAFT_313254), as in step 7 of reaction sequence 1.
Step 2: Urate => 5-Hydroxyisourate. Urate + Oxygen + H2O <=> 5-Hydroxyisourate + Hydrogen peroxide (R02106, EC 1.7.3.3). Catalysed by urate oxidase: DAPPUDRAFT_233847.
Step 3: 5-Hydroxyisourate => 5-Hydroxy-2-oxo-4-ureido-2,5-dihydro-1H-imidazole-5-carboxylate. 5-Hydroxyisourate + H2O <=> 5-Hydroxy-2-oxo-4-ureido-2,5-dihydro-1H-imidazole-5-carboxylate (R06601, EC 3.5.2.17). Catalysed by 5-hydroxyisourate hydrolase: DAPPUDRAFT_230132.
Step 4: 5-Hydroxy-2-oxo-4-ureido-2,5-dihydro-1H-imidazole-5-carboxylate => (S)-Allantoin. 5-Hydroxy-2-oxo-4-ureido-2,5-dihydro-1H-imidazole-5-carboxylate <=> (S)-Allantoin + CO2 (R06604, EC 4.1.1.97). Catalysed by 2-oxo-4-hydroxy-4-carboxy-5-ureidoimidazoline decarboxylase: DAPPUDRAFT_51173.
Step 5: (S)-Allantoin <=> Allantoate. (S)-Allantoin + H2O <=> Allantoate (R02425, EC 3.5.2.5). Catalysed by allantoinase: DAPPUDRAFT_62901.
Step 6: Allantoate <=> Urea. Allantoate + H2O <=> (S)-Ureidoglycolate + Urea (R02422, EC 3.5.3.4). Catalysed by allantoicase: DAPPUDRAFT_211088.

Reaction sequence 3:
Step 1: IMP => N6-(1,2-Dicarboxyethyl)-AMP. GTP + IMP + L-Aspartate <=> GDP + Orthophosphate + N6-(1,2-Dicarboxyethyl)-AMP (R01135, EC 6.3.4.4). Catalysed by adenylosuccinate synthase: DAPPUDRAFT_300994.
Step 2: N6-(1,2-Dicarboxyethyl)-AMP => AMP. N6-(1,2-Dicarboxyethyl)-AMP <=> Fumarate + AMP (R01083, EC 4.3.2.2). Catalysed by adenylosuccinate lyase: DAPPUDRAFT_306459.
Step 3: AMP <=> ADP. ATP + AMP <=> 2 ADP (R00127, EC 2.7.4.3). Catalysed by adenylate kinase: DAPPUDRAFT_307177, DAPPUDRAFT_317306; adenylate kinase: DAPPUDRAFT_307499. Alternatively: Nucleoside triphosphate + AMP <=> NDP + ADP (R00333, EC 2.7.4.10). Catalysed by nucleoside-triphosphate--adenylate kinase: DAPPUDRAFT_206791.
Step 4: ADP <=> ATP. ATP + NDP <=> ADP + Nucleoside triphosphate (R00331, EC 2.7.4.6). Catalysed by nucleoside-diphosphate kinase: DAPPUDRAFT_231859, DAPPUDRAFT_305195, DAPPUDRAFT_306455, DAPPUDRAFT_306467, DAPPUDRAFT_93797, DAPPUDRAFT_93870, DAPPUDRAFT_97012.

Reaction sequence 4:
Step 1: IMP => Xanthosine 5'-phosphate. IMP + NAD+ + H2O <=> Xanthosine 5'-phosphate + NADH + H+ (R01130, EC 1.1.1.205). Catalysed by IMP dehydrogenase: DAPPUDRAFT_218652.
Step 2: Xanthosine 5'-phosphate => GMP. ATP + Xanthosine 5'-phosphate + Ammonia <=> AMP + Diphosphate + GMP (R01230, EC 6.3.5.2). Catalysed by GMP synthase (glutamine-hydrolysing): DAPPUDRAFT_308688. Alternatively: ATP + Xanthosine 5'-phosphate + L-Glutamine + H2O <=> AMP + Diphosphate + GMP + L-Glutamate (R01231, EC 6.3.5.2). Catalysed by GMP synthase (glutamine-hydrolysing): DAPPUDRAFT_308688.
Step 3: GMP <=> GDP. ATP + GMP <=> ADP + GDP (R00332, EC 2.7.4.8). Catalysed by guanylate kinase: DAPPUDRAFT_231676.
Step 4: GDP <=> GTP. ATP + GDP <=> ADP + GTP (R00330, EC 2.7.4.6). Catalysed by nucleoside-diphosphate kinase: DAPPUDRAFT_231859, DAPPUDRAFT_305195, DAPPUDRAFT_306455, DAPPUDRAFT_306467, DAPPUDRAFT_93797, DAPPUDRAFT_93870, DAPPUDRAFT_97012.

Reaction sequence 5:
Step 1: GMP => Guanosine. GMP + H2O <=> Guanosine + Orthophosphate (R01227, EC 3.1.3.5). Catalysed by 5'-nucleotidase: DAPPUDRAFT_216771, DAPPUDRAFT_303304, DAPPUDRAFT_304700; 5'-nucleotidase: DAPPUDRAFT_221707, DAPPUDRAFT_311578, DAPPUDRAFT_42388.
Step 2: Guanosine <=> Guanine. Guanosine + Orthophosphate <=> Guanine + alpha-D-Ribose 1-phosphate (R02147, EC 2.4.2.1). Catalysed by purine-nucleoside phosphorylase: DAPPUDRAFT_306029.
Step 3: Guanine => Xanthine. Guanine + H2O <=> Xanthine + Ammonia (R01676, EC 3.5.4.3). Catalysed by guanine deaminase: DAPPUDRAFT_308209.
Step 4: Xanthine => Urate. Reaction R02103 (DAPPUDRAFT_303976, DAPPUDRAFT_308494, DAPPUDRAFT_313254), as in step 7 of reaction sequence 1. Alternatively: Reaction R02107 (DAPPUDRAFT_303976, DAPPUDRAFT_308494, DAPPUDRAFT_313254), as in step 7 of reaction sequence 1.

Reaction sequence 6:
Step 1: ADP => dADP. dADP + Thioredoxin disulfide + H2O <=> Thioredoxin + ADP (R02017, EC 1.17.4.1). Catalysed by ribonucleoside-diphosphate reductase subunit M1: DAPPUDRAFT_302612; ribonucleoside-diphosphate reductase subunit M2: DAPPUDRAFT_306462.
Step 2: dADP <=> dATP. ATP + dADP <=> ADP + dATP (R01137, EC 2.7.4.6). Catalysed by nucleoside-diphosphate kinase: DAPPUDRAFT_231859, DAPPUDRAFT_305195, DAPPUDRAFT_306455, DAPPUDRAFT_306467, DAPPUDRAFT_93797, DAPPUDRAFT_93870, DAPPUDRAFT_97012.
Step 3: New starting compound: GDP => dGDP. dGDP + Thioredoxin disulfide + H2O <=> GDP + Thioredoxin (R02019, EC 1.17.4.1). Catalysed by ribonucleoside-diphosphate reductase subunit M1: DAPPUDRAFT_302612; ribonucleoside-diphosphate reductase subunit M2: DAPPUDRAFT_306462.
Step 4: dGDP <=> dGTP. ATP + dGDP <=> ADP + dGTP (R01857, EC 2.7.4.6). Catalysed by nucleoside-diphosphate kinase: DAPPUDRAFT_231859, DAPPUDRAFT_305195, DAPPUDRAFT_306455, DAPPUDRAFT_306467, DAPPUDRAFT_93797, DAPPUDRAFT_93870, DAPPUDRAFT_97012.
Step 5: New starting compound: CDP => dCDP. dCDP + Thioredoxin disulfide + H2O <=> Thioredoxin + CDP (R02024, EC 1.17.4.1). Catalysed by ribonucleoside-diphosphate reductase subunit M1: DAPPUDRAFT_302612; ribonucleoside-diphosphate reductase subunit M2: DAPPUDRAFT_306462.
Step 6: dCDP => dCTP. ATP + dCDP <=> ADP + dCTP (R02326, EC 2.7.4.6). Catalysed by nucleoside-diphosphate kinase: DAPPUDRAFT_231859, DAPPUDRAFT_305195, DAPPUDRAFT_306455, DAPPUDRAFT_306467, DAPPUDRAFT_93797, DAPPUDRAFT_93870, DAPPUDRAFT_97012.
Step 7: New starting compound: UDP => dUDP. dUDP + Thioredoxin disulfide + H2O <=> Thioredoxin + UDP (R02018, EC 1.17.4.1). Catalysed by ribonucleoside-diphosphate reductase subunit M1: DAPPUDRAFT_302612; ribonucleoside-diphosphate reductase subunit M2: DAPPUDRAFT_306462.
Step 8: dUDP => dUTP. ATP + dUDP <=> ADP + dUTP (R02331, EC 2.7.4.6). Catalysed by nucleoside-diphosphate kinase: DAPPUDRAFT_231859, DAPPUDRAFT_305195, DAPPUDRAFT_306455, DAPPUDRAFT_306467, DAPPUDRAFT_93797, DAPPUDRAFT_93870, DAPPUDRAFT_97012.

Further reactions:
  1-(5'-Phosphoribosyl)-5-amino-4-(N-succinocarboxamide)-imidazole <=> 1-(5'-Phosphoribosyl)-5-amino-4-imidazolecarboxamide. 1-(5'-Phosphoribosyl)-5-amino-4-(N-succinocarboxamide)-imidazole <=> Fumarate + 1-(5'-Phosphoribosyl)-5-amino-4-imidazolecarboxamide (R04559, EC 4.3.2.2). Catalysed by adenylosuccinate lyase: DAPPUDRAFT_306459.
  D-Ribose 5-phosphate => 5-Phospho-alpha-D-ribose 1-diphosphate. ATP + D-Ribose 5-phosphate <=> AMP + 5-Phospho-alpha-D-ribose 1-diphosphate (R01049, EC 2.7.6.1). Catalysed by ribose-phosphate pyrophosphokinase: DAPPUDRAFT_300219.
  1-(5'-Phosphoribosyl)-5-amino-4-imidazolecarboxamide <=> 5-Amino-4-imidazolecarboxyamide. 1-(5'-Phosphoribosyl)-5-amino-4-imidazolecarboxamide + Diphosphate <=> 5-Amino-4-imidazolecarboxyamide + 5-Phospho-alpha-D-ribose 1-diphosphate (R04378, EC 2.4.2.7). Catalysed by adenine phosphoribosyltransferase: DAPPUDRAFT_311079.
  Hypoxanthine => IMP. IMP + Diphosphate <=> Hypoxanthine + 5-Phospho-alpha-D-ribose 1-diphosphate (R01132, EC 2.4.2.8). Catalysed by hypoxanthine phosphoribosyltransferase: DAPPUDRAFT_300939.
  Adenine <=> Deoxyadenosine. Deoxyadenosine + Orthophosphate <=> Adenine + 2-Deoxy-D-ribose 1-phosphate (R02557, EC 2.4.2.1). Catalysed by purine-nucleoside phosphorylase: DAPPUDRAFT_306029.
  Deoxyadenosine => dAMP. ATP + Deoxyadenosine <=> ADP + dAMP (R02089, EC 2.7.1.145). Catalysed by deoxynucleoside kinase: DAPPUDRAFT_305834, DAPPUDRAFT_99663.
  dAMP <=> dADP. ATP + dAMP <=> ADP + dADP (R01547, EC 2.7.4.3). Catalysed by adenylate kinase: DAPPUDRAFT_307177, DAPPUDRAFT_317306; adenylate kinase: DAPPUDRAFT_307499.
  dAMP <=> Deoxyadenosine. dAMP + H2O <=> Deoxyadenosine + Orthophosphate (R02088, EC 3.1.3.5, 3.1.3.89). Catalysed by 5'-nucleotidase: DAPPUDRAFT_216771, DAPPUDRAFT_303304, DAPPUDRAFT_304700; 5'-deoxynucleotidase: DAPPUDRAFT_307447; 5'-nucleotidase: DAPPUDRAFT_221707, DAPPUDRAFT_311578, DAPPUDRAFT_42388.
  Deoxyadenosine => Deoxyinosine. Deoxyadenosine + H2O <=> Deoxyinosine + Ammonia (R02556, EC 3.5.4.4). Catalysed by adenosine deaminase CECR1: DAPPUDRAFT_307202.
  Deoxyinosine <=> Hypoxanthine. Deoxyinosine + Orthophosphate <=> Hypoxanthine + 2-Deoxy-D-ribose 1-phosphate (R02748, EC 2.4.2.1). Catalysed by purine-nucleoside phosphorylase: DAPPUDRAFT_306029.
  Adenine => 8-Hydroxyadenine. Adenine + NAD+ + H2O <=> 8-Hydroxyadenine + NADH + H+ (R12987, EC 1.17.1.4). Catalysed by xanthine dehydrogenase/oxidase: DAPPUDRAFT_303976, DAPPUDRAFT_308494, DAPPUDRAFT_313254.
  8-Hydroxyadenine => 2,8-Dihydroxyadenine. 8-Hydroxyadenine + NAD+ + H2O <=> 2,8-Dihydroxyadenine + NADH + H+ (R12988, EC 1.17.1.4). Catalysed by xanthine dehydrogenase/oxidase: DAPPUDRAFT_303976, DAPPUDRAFT_308494, DAPPUDRAFT_313254.
  8-Hydroxyadenine => 2,8-Dihydroxyadenine. 8-Hydroxyadenine + H2O + Oxygen <=> 2,8-Dihydroxyadenine + Hydrogen peroxide (R12990, EC 1.17.3.2). Catalysed by xanthine dehydrogenase/oxidase: DAPPUDRAFT_303976, DAPPUDRAFT_308494, DAPPUDRAFT_313254.
  Adenine => 8-Hydroxyadenine. Adenine + H2O + Oxygen <=> 8-Hydroxyadenine + Hydrogen peroxide (R12989, EC 1.17.3.2). Catalysed by xanthine dehydrogenase/oxidase: DAPPUDRAFT_303976, DAPPUDRAFT_308494, DAPPUDRAFT_313254.
  AMP <=> Adenine. AMP + Diphosphate <=> Adenine + 5-Phospho-alpha-D-ribose 1-diphosphate (R00190, EC 2.4.2.7). Catalysed by adenine phosphoribosyltransferase: DAPPUDRAFT_311079.
  Adenosine <=> AMP. ATP + Adenosine <=> ADP + AMP (R00185, EC 2.7.1.20). Catalysed by adenosine kinase: DAPPUDRAFT_100541, DAPPUDRAFT_45130.
  Adenosine <=> Adenine. Adenosine + Orthophosphate <=> Adenine + alpha-D-Ribose 1-phosphate (R01561, EC 2.4.2.1). Catalysed by purine-nucleoside phosphorylase: DAPPUDRAFT_306029.
  Xanthine => Xanthosine 5'-phosphate. Xanthosine 5'-phosphate + Diphosphate <=> Xanthine + 5-Phospho-alpha-D-ribose 1-diphosphate (R02142, EC 2.4.2.8). Catalysed by hypoxanthine phosphoribosyltransferase: DAPPUDRAFT_300939.
  Xanthosine 5'-phosphate => Xanthosine. Xanthosine 5'-phosphate + H2O <=> Xanthosine + Orthophosphate (R02719, EC 3.1.3.5). Catalysed by 5'-nucleotidase: DAPPUDRAFT_216771, DAPPUDRAFT_303304, DAPPUDRAFT_304700; 5'-nucleotidase: DAPPUDRAFT_221707, DAPPUDRAFT_311578, DAPPUDRAFT_42388.
  Xanthosine <=> Xanthine. Xanthosine + Orthophosphate <=> Xanthine + alpha-D-Ribose 1-phosphate (R02297, EC 2.4.2.1). Catalysed by purine-nucleoside phosphorylase: DAPPUDRAFT_306029.
  ADP => AMP. ADP + H2O <=> AMP + Orthophosphate (R00122, EC 3.6.1.5). Catalysed by apyrase: DAPPUDRAFT_57727.
  ATP => ADP. ATP + H2O <=> ADP + Orthophosphate (R00086, EC 3.6.1.5). Catalysed by apyrase: DAPPUDRAFT_57727.
  ATP => AMP. ATP + H2O <=> AMP + Diphosphate (R00087, EC 3.6.1.9). Catalysed by ectonucleotide pyrophosphatase/phosphodiesterase family member 1/3: DAPPUDRAFT_268179, DAPPUDRAFT_300064.
  ATP => 3',5'-Cyclic AMP. ATP <=> 3',5'-Cyclic AMP + Diphosphate (R00089, EC 4.6.1.1). Catalysed by adenylate cyclase: DAPPUDRAFT_65332; adenylate cyclase 1: Adcy2 (DAPPUDRAFT_48469); adenylate cyclase 3: DAPPUDRAFT_317298; adenylate cyclase 5: Adcy1 (DAPPUDRAFT_39757); adenylate cyclase 8: Adcy6 (DAPPUDRAFT_247897), DAPPUDRAFT_318338; adenylate cyclase 9: DAPPUDRAFT_302912.
  3',5'-Cyclic AMP => AMP. 3',5'-Cyclic AMP + H2O <=> AMP (R00191, EC 3.1.4.17, 3.1.4.53). Catalysed by cAMP-specific phosphodiesterase 4: DAPPUDRAFT_63312; dual 3',5'-cyclic-AMP and -GMP phosphodiesterase 11: DAPPUDRAFT_57148; calcium/calmodulin-dependent 3',5'-cyclic nucleotide phosphodiesterase: DAPPUDRAFT_321218; cGMP-dependent 3',5'-cyclic phosphodiesterase: DAPPUDRAFT_303149; high affinity cAMP-specific and IBMX-insensitive 3',5'-cyclic phosphodiesterase 8: DAPPUDRAFT_321679; cAMP and cAMP-inhibited cGMP 3',5'-cyclic phosphodiesterase 10: DAPPUDRAFT_101322; cGMP-inhibited 3',5'-cyclic phosphodiesterase A: DAPPUDRAFT_250482, DAPPUDRAFT_306811.
  GMP => IMP. IMP + Ammonia + NADP+ <=> GMP + NADPH + H+ (R01134, EC 1.7.1.7). Catalysed by GMP reductase: DAPPUDRAFT_210496.
  Guanine => GMP. GMP + Diphosphate <=> Guanine + 5-Phospho-alpha-D-ribose 1-diphosphate (R01229, EC 2.4.2.8). Catalysed by hypoxanthine phosphoribosyltransferase: DAPPUDRAFT_300939.
  GDP => GMP. GDP + H2O <=> GMP + Orthophosphate (R00328, EC 3.6.1.5, 3.6.1.6). Catalysed by apyrase: DAPPUDRAFT_57727; ectonucleoside triphosphate diphosphohydrolase 5/6: DAPPUDRAFT_307947; soluble calcium-activated nucleotidase 1: DAPPUDRAFT_188560.
  dGTP => dGMP. dGTP + H2O <=> dGMP + Diphosphate (R01855, EC 3.6.1.-). Catalysed by XTP/dITP diphosphohydrolase: DAPPUDRAFT_320031.
  dGMP <=> Deoxyguanosine. dGMP + H2O <=> Deoxyguanosine + Orthophosphate (R01968, EC 3.1.3.5, 3.1.3.89). Catalysed by 5'-nucleotidase: DAPPUDRAFT_216771, DAPPUDRAFT_303304, DAPPUDRAFT_304700; 5'-deoxynucleotidase: DAPPUDRAFT_307447; 5'-nucleotidase: DAPPUDRAFT_221707, DAPPUDRAFT_311578, DAPPUDRAFT_42388.
  Deoxyguanosine <=> dGMP. ATP + Deoxyguanosine <=> ADP + dGMP (R01967, EC 2.7.1.145). Catalysed by deoxynucleoside kinase: DAPPUDRAFT_305834, DAPPUDRAFT_99663.
  dGMP <=> dGDP. ATP + dGMP <=> ADP + dGDP (R02090, EC 2.7.4.8). Catalysed by guanylate kinase: DAPPUDRAFT_231676.
  N6-Succino-2-amino-2'-deoxyadenylate => dZMP. N6-Succino-2-amino-2'-deoxyadenylate <=> dZMP + Fumarate (R12851, EC 4.3.2.2). Catalysed by adenylosuccinate lyase: DAPPUDRAFT_306459.
  dZMP => dZDP. dZMP + ATP <=> dZDP + ADP (R12852, EC 2.7.4.8). Catalysed by guanylate kinase: DAPPUDRAFT_231676.
  dZDP => dZTP. dZDP + ATP <=> dZTP + ADP (R12853, EC 2.7.4.6). Catalysed by nucleoside-diphosphate kinase: DAPPUDRAFT_231859, DAPPUDRAFT_305195, DAPPUDRAFT_306455, DAPPUDRAFT_306467, DAPPUDRAFT_93797, DAPPUDRAFT_93870, DAPPUDRAFT_97012.
  Deoxyguanosine <=> Guanine. Deoxyguanosine + Orthophosphate <=> Guanine + 2-Deoxy-D-ribose 1-phosphate (R01969, EC 2.4.2.1). Catalysed by purine-nucleoside phosphorylase: DAPPUDRAFT_306029.
  GTP => GDP. GTP + H2O <=> GDP + Orthophosphate (R00335, EC 3.6.1.5). Catalysed by apyrase: DAPPUDRAFT_57727.
  GTP => GMP. GTP + H2O <=> GMP + Diphosphate (R00426, EC 3.6.1.9). Catalysed by ectonucleotide pyrophosphatase/phosphodiesterase family member 1/3: DAPPUDRAFT_268179, DAPPUDRAFT_300064.
  Guanosine 3'-diphosphate 5'-triphosphate <=> Guanosine 3',5'-bis(diphosphate). Guanosine 3'-diphosphate 5'-triphosphate + H2O <=> Guanosine 3',5'-bis(diphosphate) + Orthophosphate (R03409, EC 3.6.1.11). Catalysed by exopolyphosphatase: DAPPUDRAFT_215335.
  Guanosine 3',5'-bis(diphosphate) <=> GDP. Guanosine 3',5'-bis(diphosphate) + H2O <=> GDP + Diphosphate (R00336, EC 3.1.7.2). Catalysed by guanosine-3',5'-bis(diphosphate) 3'-pyrophosphohydrolase: DAPPUDRAFT_308647.
  GTP => 3',5'-Cyclic GMP. GTP <=> 3',5'-Cyclic GMP + Diphosphate (R00434, EC 4.6.1.1, 4.6.1.2). Catalysed by adenylate cyclase: DAPPUDRAFT_65332; guanylate cyclase, other: DAPPUDRAFT_107984, DAPPUDRAFT_245123, DAPPUDRAFT_308690, DAPPUDRAFT_319721, DAPPUDRAFT_319724, DAPPUDRAFT_319725, DAPPUDRAFT_39825, DAPPUDRAFT_49453, DAPPUDRAFT_62171; adenylate cyclase 1: Adcy2; adenylate cyclase 3: DAPPUDRAFT_317298; adenylate cyclase 5: Adcy1; adenylate cyclase 8: Adcy6, DAPPUDRAFT_318338; adenylate cyclase 9: DAPPUDRAFT_302912; guanylate cyclase soluble subunit alpha: DAPPUDRAFT_40783; guanylate cyclase soluble subunit beta: DAPPUDRAFT_310298; atrial natriuretic peptide receptor 1: DAPPUDRAFT_201000.
  3',5'-Cyclic GMP => GMP. 3',5'-Cyclic GMP + H2O <=> GMP (R01234, EC 3.1.4.17, 3.1.4.35). Catalysed by dual 3',5'-cyclic-AMP and -GMP phosphodiesterase 11: DAPPUDRAFT_57148; calcium/calmodulin-dependent 3',5'-cyclic nucleotide phosphodiesterase: DAPPUDRAFT_321218; retinal rod rhodopsin-sensitive cGMP 3',5'-cyclic phosphodiesterase subunit delta: DAPPUDRAFT_302807; high affinity cGMP-specific 3',5'-cyclic phosphodiesterase 9: DAPPUDRAFT_30651; cGMP-specific 3',5'-cyclic phosphodiesterase, invertebrate: DAPPUDRAFT_311486; cGMP-dependent 3',5'-cyclic phosphodiesterase: DAPPUDRAFT_303149; cAMP and cAMP-inhibited cGMP 3',5'-cyclic phosphodiesterase 10: DAPPUDRAFT_101322; cGMP-inhibited 3',5'-cyclic phosphodiesterase A: DAPPUDRAFT_250482, DAPPUDRAFT_306811.
  P1,P3-Bis(5'-adenosyl) triphosphate => ADP. P1,P3-Bis(5'-adenosyl) triphosphate + H2O <=> ADP + AMP (R00187, EC 3.6.1.29). Catalysed by bis(5'-adenosyl)-triphosphatase: DAPPUDRAFT_45778.
  ITP => IDP. ITP + H2O <=> IDP + Orthophosphate (R00719, EC 3.6.1.5). Catalysed by apyrase: DAPPUDRAFT_57727.
  IDP <=> ITP. ATP + IDP <=> ADP + ITP (R00722, EC 2.7.4.6). Catalysed by nucleoside-diphosphate kinase: DAPPUDRAFT_231859, DAPPUDRAFT_305195, DAPPUDRAFT_306455, DAPPUDRAFT_306467, DAPPUDRAFT_93797, DAPPUDRAFT_93870, DAPPUDRAFT_97012.
  ITP => IMP. ITP + H2O <=> IMP + Diphosphate (R00720, EC 3.6.1.66). Catalysed by XTP/dITP diphosphohydrolase: DAPPUDRAFT_320031.
  IDP => IMP. IDP + H2O <=> IMP + Orthophosphate (R00961, EC 3.6.1.5, 3.6.1.6). Catalysed by apyrase: DAPPUDRAFT_57727; ectonucleoside triphosphate diphosphohydrolase 5/6: DAPPUDRAFT_307947; soluble calcium-activated nucleotidase 1: DAPPUDRAFT_188560.
  ADP-ribose => D-Ribose 5-phosphate. ADP-ribose + H2O <=> AMP + D-Ribose 5-phosphate (R01054, EC 3.6.1.13). Catalysed by ADP-ribose diphosphatase: DAPPUDRAFT_231706, DAPPUDRAFT_322829.
  alpha-D-Ribose 1-phosphate <=> D-Ribose 5-phosphate (R01057, EC 5.4.2.2, 5.4.2.7). Catalysed by phosphoglucomutase: DAPPUDRAFT_302108; phosphoglucomutase / phosphopentomutase: DAPPUDRAFT_314497.
  XTP => Xanthosine 5'-phosphate. XTP + H2O <=> Xanthosine 5'-phosphate + Diphosphate (R02720, EC 3.6.1.66). Catalysed by XTP/dITP diphosphohydrolase: DAPPUDRAFT_320031.
  dIDP <=> dITP. ATP + dIDP <=> ADP + dITP (R03530, EC 2.7.4.6). Catalysed by nucleoside-diphosphate kinase: DAPPUDRAFT_231859, DAPPUDRAFT_305195, DAPPUDRAFT_306455, DAPPUDRAFT_306467, DAPPUDRAFT_93797, DAPPUDRAFT_93870, DAPPUDRAFT_97012.
  dITP => 2'-Deoxyinosine 5'-phosphate. dITP + H2O <=> 2'-Deoxyinosine 5'-phosphate + Diphosphate (R03531, EC 3.6.1.66). Catalysed by XTP/dITP diphosphohydrolase: DAPPUDRAFT_320031.
  Sulfate => Adenylyl sulfate. ATP + Sulfate <=> Diphosphate + Adenylyl sulfate (R00529, EC 2.7.7.4). Catalysed by 3'-phosphoadenosine 5'-phosphosulfate synthase: DAPPUDRAFT_116436, DAPPUDRAFT_299550.
  Adenylyl sulfate => 3'-Phosphoadenylyl sulfate. ATP + Adenylyl sulfate <=> ADP + 3'-Phosphoadenylyl sulfate (R00509, EC 2.7.1.25). Catalysed by 3'-phosphoadenosine 5'-phosphosulfate synthase: DAPPUDRAFT_116436, DAPPUDRAFT_299550.

Compounds on the reference map, across all species:
ATP; ADP; CO2; Ammonia; AMP; GDP; Glycine; DNA; GTP; RNA; Glyoxylate; 3'-Phosphoadenylyl sulfate; Adenosine 3',5'-bisphosphate; Sulfate; L-Glutamine; ITP; Urea; IDP; D-Ribose 5-phosphate; 5-Phospho-alpha-D-ribose 1-diphosphate; IMP; dATP; GMP; Adenine; Carbamoyl phosphate; dADP; Oxalate; Adenosine; Adenylyl sulfate; Guanine; Hypoxanthine; dGTP; HCO3-; Inosine; ADP-ribose; Deoxyguanosine; dAMP; dGDP; dGMP; Urate; Xanthine; Guanosine; Allantoate; Deoxyadenosine; 3',5'-Cyclic AMP; (S)-Ureidoglycolate; alpha-D-Ribose 1-phosphate; Xanthosine 5'-phosphate; XTP; Oxalureate; 3',5'-Cyclic GMP; Guanosine 3',5'-bis(diphosphate); P1,P4-Bis(5'-adenosyl)tetraphosphate; P1,P4-Bis(5'-guanosyl) tetraphosphate; dIDP; dITP; 3'-AMP; Oxamate; Xanthosine; (S)-Ureidoglycine; (R)(-)-Allantoin; (S)-Allantoin; 2',3'-Cyclic AMP; N-Formiminoglycine; 5-Phosphoribosylamine; Aminoimidazole ribotide; Adenosine tetraphosphate; Inosine 5'-tetraphosphate; N6-(1,2-Dicarboxyethyl)-AMP; 5'-Phosphoribosylglycinamide; 5-Amino-4-imidazolecarboxyamide; 5'-Phosphoribosyl-N-formylglycinamide; P1,P4-Bis(5'-xanthosyl) tetraphosphate; Guanosine 3'-diphosphate 5'-triphosphate; 2-(Formamido)-N1-(5'-phosphoribosyl)acetamidine; 1-(5'-Phosphoribosyl)-5-amino-4-imidazolecarboxamide; 1-(5'-Phosphoribosyl)-5-formamido-4-imidazolecarboxamide; 1-(5-Phospho-D-ribosyl)-5-amino-4-imidazolecarboxylate; 1-(5'-Phosphoribosyl)-5-amino-4-(N-succinocarboxamide)-imidazole; 5-Aminoimidazole; Deoxyinosine; Urate-3-ribonucleoside; 5-Ureido-4-imidazole carboxylate; 5-Amino-4-imidazole carboxylate; Acetyl adenylate; Guanosine 3'-phosphate; 2',3'-Cyclic GMP; Imidazolone; 2'-Deoxyinosine 5'-phosphate; P1,P3-Bis(5'-adenosyl) triphosphate; 5'-Benzoylphosphoadenosine; 5'-Butyrylphosphoinosine; 5-Hydroxyisourate; 5-Hydroxy-2-oxo-4-ureido-2,5-dihydro-1H-imidazole-5-carboxylate; 5-Carboxyamino-1-(5-phospho-D-ribosyl)imidazole; N6-Succino-2-amino-2'-deoxyadenylate; dZMP; dZDP; dZTP; 8-Hydroxyadenine; 2,8-Dihydroxyadenine

Name of this pathway: Purine metabolism - Daphnia pulex (common water flea)
KEGG pathway dpx00230
Class: Metabolism > Nucleotide metabolism

Modules complete in this genome:
  Adenine ribonucleotide biosynthesis, IMP => ADP,ATP (M00049)
  Guanine ribonucleotide biosynthesis, IMP => GDP,GTP (M00050)
  Deoxyribonucleotide biosynthesis, ADP/GDP/CDP/UDP => dATP/dGTP/dCTP/dUTP (M00053)
  PRPP biosynthesis, ribose-5P => PRPP (M00005)
  Purine degradation, xanthine => urea (M00546)
  Guanine ribonucleotide degradation, GMP => Urate (M00959)
  Adenine ribonucleotide degradation, AMP => Urate (M00958)

Related pathways:
  Pentose phosphate pathway; Arginine biosynthesis; Alanine, aspartate and glutamate metabolism; Glycine, serine and threonine metabolism; Histidine metabolism; Glyoxylate and dicarboxylate metabolism; Thiamine metabolism; Riboflavin metabolism; Folate biosynthesis
